DTTP biosynthesis in Clostridium oryzae

Class: Pyrimidine metabolism. Proteins placed by automatic annotation (unreviewed entries).

Member: thymidylate synthase (EC 2.1.1.45). Genes: thyA1 (CLORY_39260, A0A1V4ICY5)
  dUMP + (6R)-5,10-methylene-5,6,7,8-tetrahydrofolate = 7,8-dihydrofolate + dTMP [RHEA:12104]
